Urea degradation in Aspergillus sydowii CBS 593.65

Class: Nitrogen metabolism. Proteins placed by automatic annotation (unreviewed entries).

Sub-pathway: CO(2) and NH(3) from urea (urease route)
Step 1 of 1: urease (EC 3.5.1.5). Genes: ASPSYDRAFT_163575 (A0A1L9T0Q0), ASPSYDRAFT_185594 (A0A1L9T5L5)
  urea + 2 H2O + H(+) = hydrogencarbonate + 2 NH4(+) [RHEA:20557]

Not placed at a step:
Other members. Genes: ASPSYDRAFT_642651 (A0A1L9TSH2)
